D-alanine biosynthesis in Neoroseomonas marina

Class: Amino-acid biosynthesis. Proteins placed by automatic annotation (unreviewed entries).

Sub-pathway: D-alanine from L-alanine
Step 1 of 1: alanine racemase (EC 5.1.1.1). Genes: alr (GWK16_04020, A0A848E7J0)
  L-alanine = D-alanine [RHEA:20249]
